# Amino acid metabolism > biosynthesis > aspartate family > aspartate-derived amino acids > methionine > transsulfuration pathway > cystathionine beta-lyase

Organism: Lonicera japonica
Source: MapMan bin assignment (PLAZA 5.0)

Genes assigned to this bin (1):
- Lj1A1103T61

Identifier: 4.1.2.2.6.1.2
Parent bin: Amino acid metabolism > biosynthesis > aspartate family > aspartate-derived amino acids > methionine > transsulfuration pathway
